Organism: Marinobacter salinus. Proteins placed by automatic annotation (unreviewed entries).

Sub-pathway: 7,8-diaminononanoate from 8-amino-7-oxononanoate (SAM route)
Step 1 of 1: adenosylmethionine--8-amino-7-oxononanoate transaminase (EC 2.6.1.62). Genes: bioA (BKP64_00225, A0A1D9GGT8)
  (8S)-8-amino-7-oxononanoate + S-adenosyl-L-methionine = S-adenosyl-4-methylsulfanyl-2-oxobutanoate + (7R,8S)-7,8-diammoniononanoate [RHEA:16861]

Sub-pathway: biotin from 7,8-diaminononanoate
Step 1 of 2: dethiobiotin synthase (EC 6.3.3.3). Genes: bioD (BKP64_02020, A0A1D9GHT0)
  (7R,8S)-7,8-diammoniononanoate + CO2 + ATP = (4R,5S)-dethiobiotin + ADP + phosphate + 3 H(+) [RHEA:15805]
Step 2 of 2: biotin synthase (EC 2.8.1.6). Genes: bioB (BKP64_02005, A0A1D9GHG7)
  (4R,5S)-dethiobiotin + (sulfur carrier)-SH + 2 reduced [2Fe-2S]-[ferredoxin] + 2 S-adenosyl-L-methionine = (sulfur carrier)-H + biotin + 2 5'-deoxyadenosine + 2 L-methionine + 2 oxidized [2Fe-2S]-[ferredoxin] [RHEA:22060]

Not placed at a step:
Member: malonyl-[acyl-carrier protein] O-methyltransferase (EC 2.1.1.197). Genes: bioC (BKP64_02015, A0A1D9GR37)
  malonyl-[ACP] + S-adenosyl-L-methionine = malonyl-[ACP] methyl ester + S-adenosyl-L-homocysteine [RHEA:17105]
Member: 8-amino-7-oxononanoate synthase (EC 2.3.1.47). Genes: bioF (BKP64_02010, A0A1D9GHP6)
  6-carboxyhexanoyl-[ACP] + L-alanine + H(+) = (8S)-8-amino-7-oxononanoate + holo-[ACP] + CO2 [RHEA:42288]

Pathway: biotin biosynthesis (cofactor biosynthesis) in Marinobacter salinus.
